Enzyme classification > EC_1 oxidoreductases > EC_1.1 oxidoreductase acting on CH-OH group of donor
Actinidia chinensis, MapMan bin assignment (PLAZA 5.0)

Identifier: 50.1.1
Parent bin: Enzyme classification > EC_1 oxidoreductases

Genes assigned to this bin (69):
Actinidia14544, Actinidia22831, Actinidia24998, Actinidia32510, Actinidia31376, Actinidia08186, Actinidia23676, Actinidia31375, Actinidia33689, Actinidia13453, Actinidia13830, Actinidia13580, Actinidia12362, Actinidia29759, Actinidia17523, Actinidia00871, Actinidia02923, Actinidia22238, Actinidia32350, Actinidia03812, Actinidia06503, Actinidia06726, Actinidia31367, Actinidia39961, Actinidia18356,
Actinidia23267, Actinidia36142, Actinidia09996, Actinidia04509, Actinidia28817, Actinidia13432, Actinidia12171, Actinidia06361, Actinidia24451, Actinidia28785, Actinidia29182, Actinidia31368, Actinidia38309, Actinidia35356, Actinidia28168, Actinidia29181, Actinidia17169, Actinidia17075, Actinidia37495, Actinidia35713, Actinidia27121, Actinidia11287, Actinidia29178, Actinidia35442, Actinidia17009,
Actinidia13456, Actinidia34060, Actinidia32210, Actinidia13455, Actinidia11780, Actinidia30828, Actinidia18287, Actinidia05960, Actinidia40421, Actinidia32349, Actinidia05328, Actinidia31629, Actinidia20932, Actinidia37490, Actinidia31374, Actinidia37489, Actinidia26792, Actinidia22830, Actinidia25509
